Organism: Malus domestica
Source: MapMan bin assignment (PLAZA 5.0)

Genes assigned to this bin (3):
- MD04G1167900
- MD11G1060100
- MD12G1181200

MapMan bin: Protein homeostasis > ubiquitin-proteasome system > ubiquitin-fold protein conjugation > Cullin-based ubiquitylation complexes > SKP1-CUL1-FBX (SCF) E3 ubiquitin ligase complexes > F-BOX substrate adaptor activities > substrate adaptor (RAE-like)
Identifier: 19.2.2.8.1.4.4
Parent bin: Protein homeostasis > ubiquitin-proteasome system > ubiquitin-fold protein conjugation > Cullin-based ubiquitylation complexes > SKP1-CUL1-FBX (SCF) E3 ubiquitin ligase complexes > F-BOX substrate adaptor activities
